Chromatin organisation > post-translational histone modification > PRC1 bifunctional histone ubiquitination and methylation reader complex > core components > modification reader component LHP1
Petunia axillaris, MapMan bin assignment (PLAZA 5.0)

Identifier: 12.3.6.1.4
Parent bin: Chromatin organisation > post-translational histone modification > PRC1 bifunctional histone ubiquitination and methylation reader complex > core components

Genes assigned to this bin (2):
- Peaxi162Scf00245g00417
- Peaxi162Scf00907g00023
